Organism: Rubritalea squalenifaciens DSM 18772. Proteins placed by automatic annotation (unreviewed entries).

Sub-pathway: 1,4-dihydroxy-2-naphthoate from chorismate
Step 2 of 7: 2-succinyl-5-enolpyruvyl-6-hydroxy-3-cyclohexene-1-carboxylic-acid synthase (EC 2.2.1.9). Genes: menD (SAMN02745181_2689, A0A1M6MCP0)
  isochorismate + 2-oxoglutarate + H(+) = 5-enolpyruvoyl-6-hydroxy-2-succinyl-cyclohex-3-ene-1-carboxylate + CO2 [RHEA:25593]
Step 6 of 7: 1,4-dihydroxy-2-naphthoyl-CoA synthase (EC 4.1.3.36). Genes: menB (SAMN02745181_1816, A0A1M6IHS9)
  2-succinylbenzoyl-CoA + H(+) = 1,4-dihydroxy-2-naphthoyl-CoA + H2O [RHEA:26562]

Pathway: 1,4-dihydroxy-2-naphthoate biosynthesis (quinol/quinone metabolism) in Rubritalea squalenifaciens DSM 18772.
